Kcnmb2
Organism: Rattus norvegicus (translated from human by orthology)
Evidence: text mining, prediction, high-throughput screens or automatic expansion of pathway diagrams; not curated as such by hand
Identifier: A0A0G2K0A6

Text-mined or predicted regulation:
A0A0G2JSI8 regulates transcription of Kcnmb2 [HTRIdb, ReMap, DoRothEA confidence D; PMID 20610535]
Transcription factors without a cited paper, each regulates transcription of Kcnmb2: A0A8I5ZMQ8, Fos, Gata3, Prdm14, Runx1, Tfap2c [PAZAR, DoRothEA confidence D]; A6HB98, A6HC66, A6HID6, A6HJ62, A6ILF7, A6IUK8, Arnt, Batf, Cebpb, Crem, E2f5, Eomes, Foxj2, Gtf2b, Mafg, Mef2a, Mef2c, Nfatc1, Nfic, Pdx1, Pou4f2, Runx2, Runx3, Sox11, Tcf7, Terf2 [ReMap, DoRothEA confidence D]; A6IHU9, Gata2, Tal1 [PAZAR, ReMap, DoRothEA confidence B]; Foxa1 [HOCOMOCO, PAZAR, ReMap, DoRothEA confidence B]; Foxo1, Irf9, Mafb [JASPAR, ReMap, DoRothEA confidence C]